Photosynthesis > photophosphorylation > photosystem II > assembly > HCF244-OHP assembly factor complex > component OHP2
Triticum aestivum, MapMan bin assignment (PLAZA 5.0)

Identifier: 1.1.1.3.7.3
Parent bin: Photosynthesis > photophosphorylation > photosystem II > assembly > HCF244-OHP assembly factor complex

Genes assigned to this bin (3):
- LOC123061383 (light-harvesting complex-like protein OHP2, chloroplastic)
- LOC123078486 (light-harvesting complex-like protein OHP2, chloroplastic)
- LOC123070029 (light-harvesting complex-like protein OHP2, chloroplastic)
